AGORA2 Lachnospiraceae nov ERR2221278: Vitamin B6 metabolism
Organism: Lachnospiraceae nov ERR2221278
4 reactions and 4 genes.
Reactions are grouped by the subsystem they have in other AGORA2 strains.

reaction | equation | compartment | EC | gene rule | PMID
E4PD: Erythrose 4-phosphate dehydrogenase | D-Erythrose 4-phosphate + H2O + NAD+ ⇌ 4-Phospho-D-erythronate + 2 H+ + NADH | cytoplasm | 1.2.1.72 | ERR2221278.contigs.RAST.CDS.3672 | -
PLPS: Pyridoxine biosynthesis glutamine amidotransferase | Glyceraldehyde 3-phosphate + L-glutamine + D-ribulose 5-phosphate(2-) → L-glutamate + 3 H2O + H+ + phosphate + Pyridoxal 5-phosphate | cytoplasm | 2.4.2.- | - | -
OHPBAT: O-Phospho-4-hydroxy-L-threonine:2-oxoglutarate aminotransferase | L-glutamate + 2-Oxo-3-hydroxy-4-phosphobutanoate ⇌ 2-Oxoglutarate + O-Phospho-4-hydroxy-L-threonine | cytoplasm | 2.6.1.52 | ERR2221278.contigs.RAST.CDS.814 | -
4HTHRS: 4-Hydroxy-L-threonine synthase | H2O + O-Phospho-4-hydroxy-L-threonine → 4-Hydroxy-L-threonine + phosphate | cytoplasm | 4.2.3.1 | ERR2221278.contigs.RAST.CDS.2829 or ERR2221278.contigs.RAST.CDS.2954 | -